Lipid IV(A) biosynthesis in Desulfobotulus alkaliphilus

Class: Glycolipid biosynthesis. Proteins placed by automatic annotation (unreviewed entries).

Sub-pathway: lipid IV(A) from (3R)-3-hydroxytetradecanoyl-[acyl-carrier-protein] and UDP-N-acetyl-alpha-D-glucosamine
Step 1 of 6: acyl-[acyl-carrier-protein]--UDP-N-acetylglucosamine O-acyltransferase (EC 2.3.1.129). Genes: lpxA (LZ24_02644, A0A562RGF2)
  a (3R)-hydroxyacyl-[ACP] + UDP-N-acetyl-alpha-D-glucosamine = a UDP-3-O-[(3R)-3-hydroxyacyl]-N-acetyl-alpha-D-glucosamine + holo-[ACP] [RHEA:67812]
Step 2 of 6: UDP-3-O-acyl-N-acetylglucosamine deacetylase (EC 3.5.1.108). Genes: lpxC (LZ24_03178, A0A562R697)
  a UDP-3-O-[(3R)-3-hydroxyacyl]-N-acetyl-alpha-D-glucosamine + H2O = a UDP-3-O-[(3R)-3-hydroxyacyl]-alpha-D-glucosamine + acetate [RHEA:67816]
Step 6 of 6: tetraacyldisaccharide 4'-kinase (EC 2.7.1.130). Genes: lpxK (LZ24_03083, A0A562R6Z1)
  a lipid A disaccharide + ATP = a lipid IVA + ADP + H(+) [RHEA:67840]
